A KEGG organism pathway
Organism: Spirosoma endbachense (Prokaryotes > Bacteria > Bacteroidota > Spirosoma)
Projected from a reference pathway through KEGG orthologs, so not all of it need apply to this organism.

Reaction sequence 1:
Step 1: L-Ornithine <=> L-Glutamate 5-semialdehyde. L-Ornithine + 2-Oxoglutarate <=> L-Glutamate 5-semialdehyde + L-Glutamate (R00667, EC 2.6.1.13). Catalysed by ornithine--oxo-acid transaminase: rocD (GJR95_26660).
Step 2: L-Glutamate 5-semialdehyde <=> (S)-1-Pyrroline-5-carboxylate. L-Glutamate 5-semialdehyde <=> (S)-1-Pyrroline-5-carboxylate + H2O (R03314). Non-enzymatic.
Step 3: (S)-1-Pyrroline-5-carboxylate <=> L-Proline. L-Proline + NAD+ <=> (S)-1-Pyrroline-5-carboxylate + NADH + H+ (R01248, EC 1.5.1.2). Catalysed by pyrroline-5-carboxylate reductase: GJR95_25265. Alternatively: L-Proline + NADP+ <=> (S)-1-Pyrroline-5-carboxylate + NADPH + H+ (R01251, EC 1.5.1.2). Catalysed by pyrroline-5-carboxylate reductase: GJR95_25265.
Step 4: L-Proline => (S)-1-Pyrroline-5-carboxylate. L-Proline + Quinone <=> (S)-1-Pyrroline-5-carboxylate + Hydroquinone (R01253, EC 1.5.5.2). Catalysed by proline dehydrogenase: GJR95_04730, GJR95_26335.

Reaction sequence 2:
Step 1: L-Glutamate => L-Glutamyl 5-phosphate. ATP + L-Glutamate <=> ADP + L-Glutamyl 5-phosphate (R00239, EC 2.7.2.11). Catalysed by glutamate 5-kinase: proB (GJR95_13200).
Step 2: L-Glutamyl 5-phosphate => L-Glutamate 5-semialdehyde. L-Glutamate 5-semialdehyde + Orthophosphate + NADP+ <=> L-Glutamyl 5-phosphate + NADPH + H+ (R03313, EC 1.2.1.41). Catalysed by glutamate-5-semialdehyde dehydrogenase: GJR95_13205.
Step 3: L-Glutamate 5-semialdehyde <=> (S)-1-Pyrroline-5-carboxylate. L-Glutamate 5-semialdehyde <=> (S)-1-Pyrroline-5-carboxylate + H2O (R03314). Non-enzymatic.
Step 4: (S)-1-Pyrroline-5-carboxylate <=> L-Proline. Reaction R01251 (GJR95_25265), as in step 3 of reaction sequence 1.

Reaction sequence 3 (genes listed for only part of it):
Step 1: L-Arginine => Agmatine. L-Arginine <=> Agmatine + CO2 (R00566, EC 4.1.1.19). Catalysed by arginine decarboxylase: GJR95_30070.
Step 2: Agmatine => Putrescine. Agmatine + H2O <=> Putrescine + Urea (R01157, EC 3.5.3.11). Catalysed by agmatinase: GJR95_14835.
Step 3: New starting compound: S-Adenosyl-L-methionine => S-Adenosylmethioninamine. Reaction R00178. No gene is listed for this step.
Step 4: S-Adenosylmethioninamine + Putrescine => Spermidine. Reaction R01920. No gene is listed for this step.

Reaction sequence 4 (genes listed for only part of it):
Step 1: Putrescine => N-Acetylputrescine. Reaction R01156. No gene is listed for this step.
Step 2: N-Acetylputrescine => N4-Acetylaminobutanal. N-Acetylputrescine + H2O + Oxygen <=> N4-Acetylaminobutanal + Ammonia + Hydrogen peroxide (R04025, EC 1.4.3.4). Catalysed by monoamine oxidase: GJR95_04220.
Step 3: N4-Acetylaminobutanal => 4-Acetamidobutanoate. N4-Acetylaminobutanal + NAD+ + H2O <=> 4-Acetamidobutanoate + NADH + H+ (R05050, EC 1.2.1.3). Catalysed by aldehyde dehydrogenase (NAD+): GJR95_06730, GJR95_12265.
Step 4: 4-Acetamidobutanoate => 4-Aminobutanoate. Reaction R01987. No gene is listed for this step.

Further reactions:
  L-Glutamate 5-semialdehyde => L-Glutamate. L-Glutamate 5-semialdehyde + NADP+ + H2O <=> L-Glutamate + NADPH + H+ (R13148, EC 1.2.1.88). Catalysed by 1-pyrroline-5-carboxylate dehydrogenase: pruA (GJR95_10835).
  4-Guanidinobutanamide => 4-Guanidinobutanoate. 4-Guanidinobutanamide + H2O <=> 4-Guanidinobutanoate + Ammonia (R03180, EC 3.5.1.4). Catalysed by amidase: GJR95_09590, GJR95_39630, GJR95_40555.
  Agmatine => N-Carbamoylputrescine. Agmatine + H2O <=> N-Carbamoylputrescine + Ammonia (R01416, EC 3.5.3.12). Catalysed by agmatine deiminase: GJR95_16440.
  N-Carbamoylputrescine => Putrescine. N-Carbamoylputrescine + H2O <=> Putrescine + CO2 + Ammonia (R01152, EC 3.5.1.53). Catalysed by N-carbamoylputrescine amidase: GJR95_15940.
  4-Aminobutyraldehyde => 4-Aminobutanoate. 4-Aminobutyraldehyde + NADP+ + H2O <=> 4-Aminobutanoate + NADPH + H+ (R01986, EC 1.2.1.3). Catalysed by aldehyde dehydrogenase (NAD+): GJR95_06730, GJR95_12265.
  4-Aminobutyraldehyde => 4-Aminobutanoate. 4-Aminobutyraldehyde + NAD+ + H2O <=> 4-Aminobutanoate + NADH + H+ (R02549, EC 1.2.1.3). Catalysed by aldehyde dehydrogenase (NAD+): GJR95_06730, GJR95_12265.
  Agmatine => N1-[(S)-3-amino-3-carboxypropyl]agmatine. N1-[(S)-3-amino-3-carboxypropyl]agmatine + NADP+ + H2O <=> Agmatine + L-Aspartate 4-semialdehyde + NADPH + H+ (R13291, EC 1.5.1.55). Catalysed by carboxyaminopropylagmatine dehydrogenase: GJR95_19535.
  N1-[(S)-3-amino-3-carboxypropyl]agmatine => N1-(3-Aminopropyl)agmatine. N1-[(S)-3-amino-3-carboxypropyl]agmatine <=> N1-(3-Aminopropyl)agmatine + CO2 (R13284, EC 4.1.1.127). Catalysed by carboxyaminopropylagmatine decarboxylase: nspC (GJR95_21265).
  Creatinine => N-Methylhydantoin. Creatinine + H2O <=> N-Methylhydantoin + Ammonia (R02922, EC 3.5.4.21). Catalysed by cytosine/creatinine deaminase: GJR95_28555.
  N-Methylhydantoin <=> N-Carbamoylsarcosine. ATP + N-Methylhydantoin + 2 H2O <=> ADP + Orthophosphate + N-Carbamoylsarcosine (R03187, EC 3.5.2.14). Catalysed by N-methylhydantoinase A: GJR95_35085; N-methylhydantoinase B: GJR95_35080.
  L-Glutamate 5-semialdehyde => L-Glutamate. L-Glutamate 5-semialdehyde + NAD+ + H2O <=> L-Glutamate + NADH + H+ (R00245, EC 1.2.1.88). Catalysed by 1-pyrroline-5-carboxylate dehydrogenase: pruA.
  (S)-1-Pyrroline-5-carboxylate => L-Glutamate. (S)-1-Pyrroline-5-carboxylate + NAD+ + 2 H2O <=> L-Glutamate + NADH + H+ (R00707, EC 1.2.1.88). Catalysed by 1-pyrroline-5-carboxylate dehydrogenase: pruA.
  L-1-Pyrroline-3-hydroxy-5-carboxylate => Hydroxyproline. Hydroxyproline + NAD+ <=> L-1-Pyrroline-3-hydroxy-5-carboxylate + NADH + H+ (R03291, EC 1.5.1.2). Catalysed by pyrroline-5-carboxylate reductase: GJR95_25265.
  L-1-Pyrroline-3-hydroxy-5-carboxylate => Hydroxyproline. Hydroxyproline + NADP+ <=> L-1-Pyrroline-3-hydroxy-5-carboxylate + NADPH + H+ (R03293, EC 1.5.1.2). Catalysed by pyrroline-5-carboxylate reductase: GJR95_25265.
  L-4-Hydroxyglutamate semialdehyde => L-erythro-4-Hydroxyglutamate. L-erythro-4-Hydroxyglutamate + NADH + H+ <=> L-4-Hydroxyglutamate semialdehyde + NAD+ + H2O (R05051, EC 1.2.1.88). Catalysed by 1-pyrroline-5-carboxylate dehydrogenase: pruA.
  L-erythro-4-Hydroxyglutamate => (4R)-4-Hydroxy-2-oxoglutarate. L-erythro-4-Hydroxyglutamate + 2-Oxoglutarate <=> (4R)-4-Hydroxy-2-oxoglutarate + L-Glutamate (R05052, EC 2.6.1.1). Catalysed by aspartate aminotransferase: GJR95_38385.
  L-1-Pyrroline-3-hydroxy-5-carboxylate => L-erythro-4-Hydroxyglutamate. L-1-Pyrroline-3-hydroxy-5-carboxylate + NAD+ + 2 H2O <=> L-erythro-4-Hydroxyglutamate + NADH + H+ (R04444, EC 1.2.1.88). Catalysed by 1-pyrroline-5-carboxylate dehydrogenase: pruA.
  L-1-Pyrroline-3-hydroxy-5-carboxylate => L-erythro-4-Hydroxyglutamate. L-1-Pyrroline-3-hydroxy-5-carboxylate + NADP+ + 2 H2O <=> L-erythro-4-Hydroxyglutamate + NADPH + H+ (R04445, EC 1.2.1.88). Catalysed by 1-pyrroline-5-carboxylate dehydrogenase: pruA.
  Peptide => L-Proline. Peptide + H2O <=> L-Proline + Peptide (R00135, EC 3.4.11.5). Catalysed by proline iminopeptidase: GJR95_34190.

This pathway is Arginine and proline metabolism - Spirosoma endbachense.
KEGG pathway senf00330
Class: Metabolism > Amino acid metabolism

Modules complete in this genome:
  Proline biosynthesis, glutamate => proline (M00015)
  Proline degradation, proline => glutamate (M00970)
  Proline metabolism (M00972)
